Organism: Eucalyptus grandis
Source: MapMan bin assignment (PLAZA 5.0)

Genes assigned to this bin (1):
- LOC104443632 (bax inhibitor 1)

MapMan bin: Multi-process regulation > Programmed Cell Death (PCD) system > PCD suppressor (BI-1)
Identifier: 27.2.3
Parent bin: Multi-process regulation > Programmed Cell Death (PCD) system
